Coenzyme A biosynthesis in Natrinema pellirubrum DSM 15624

Class: Cofactor biosynthesis. Proteins placed by automatic annotation (unreviewed entries).

Sub-pathway: CoA from (R)-pantothenate
Step 3 of 5: phosphopantothenoylcysteine decarboxylase (EC 4.1.1.36); phosphopantothenate--cysteine ligase (CTP) (EC 6.3.2.5). Genes: coaBC (C488_09157, L0JNI9)
  N-[(R)-4-phosphopantothenoyl]-L-cysteine + H(+) = (R)-4'-phosphopantetheine + CO2 [RHEA:16793]
  (R)-4'-phosphopantothenate + L-cysteine + CTP = N-[(R)-4-phosphopantothenoyl]-L-cysteine + CMP + diphosphate + H(+) [RHEA:19397]
Step 4 of 5: pantetheine-phosphate adenylyltransferase (EC 2.7.7.3). Genes: coaD (C488_01814, L0JKL9)
  (R)-4'-phosphopantetheine + ATP + H(+) = 3'-dephospho-CoA + diphosphate [RHEA:19801]

Not placed at a step:
Member: 3-methyl-2-oxobutanoate hydroxymethyltransferase (EC 2.1.2.11). Genes: panB (C488_13806, L0JL26)
  (6R)-5,10-methylene-5,6,7,8-tetrahydrofolate + 3-methyl-2-oxobutanoate + H2O = 2-dehydropantoate + (6S)-5,6,7,8-tetrahydrofolate [RHEA:11824]
Member: 2-dehydropantoate 2-reductase (EC 1.1.1.169). Genes: C488_18450 (L9YAJ7)
  (R)-pantoate + NADP(+) = 2-dehydropantoate + NADPH + H(+) [RHEA:16233]
  (R)-pantoate + NAD(+) = 2-dehydropantoate + NADH + H(+) [RHEA:61292]
Member: aspartate 1-decarboxylase (EC 4.1.1.11). Genes: mfnA (C488_16122, L0JRU9)
  L-aspartate + H(+) = beta-alanine + CO2 [RHEA:19497]
Member: 4-phosphopantoate--beta-alanine ligase (EC 6.3.2.36). Genes: C488_03115 (L0JKJ0)
  (R)-4-phosphopantoate + beta-alanine + ATP = (R)-4'-phosphopantothenate + AMP + diphosphate + H(+) [RHEA:27930]
Member: pantoate kinase (EC 2.7.1.169). Genes: C488_03125 (L0JHU8)
  (R)-pantoate + ATP = (R)-4-phosphopantoate + ADP + H(+) [RHEA:28246]
Member: GTP-dependent dephospho-CoA kinase (EC 2.7.1.237). Genes: C488_06937 (L0JIT2)
  3'-dephospho-CoA + GTP = GDP + CoA + H(+) [RHEA:61156]
